Terpenoid backbone biosynthesis in Fusobacterium mortiferum ATCC 9817
Subsystem of AGORA2 Fusobacterium mortiferum ATCC 9817, a genome-scale metabolic model of Fusobacterium mortiferum ATCC 9817, version 2.01. It holds 13 reactions and 9 genes.

reaction | equation | compartment | EC | gene rule | PMID
DXPS: 1-deoxy-D-xylulose 5-phosphate synthase | Glyceraldehyde 3-phosphate + H+ + Pyruvate => CO2 + 1-deoxy-D-xylulose 5-phosphate | cytosol | 4.1.3.37 | 469616.3.530.peg | -
DXPRIr: 1-deoxy-D-xylulose reductoisomerase, reversible | 1-deoxy-D-xylulose 5-phosphate + H+ + NADPH <=> 2-C-methyl-D-erythritol 4-phosphate + NADP+ | cytosol | 1.1.1.267 | 469616.3.peg.2414 | -
MEPCT: 2-C-methyl-D-erythritol 4-phosphate cytidylyltransferase | 2-C-methyl-D-erythritol 4-phosphate + CTP + H+ => 4-(cytidine 5-diphospho)-2-C-methyl-D-erythritol + Diphosphate | cytosol | 2.7.7.60 | 469616.3.peg.1198 or 469616.3.peg.2342 | -
CDPMEK: 4-(cytidine 5-diphospho)-2-C-methyl-D-erythritol kinase | 4-(cytidine 5-diphospho)-2-C-methyl-D-erythritol + ATP => 2-phospho-4-(cytidine 5-diphospho)-2-C-methyl-D-erythritol + ADP + H+ | cytosol | 2.7.1.148 | 469616.3.peg.2455 | -
MECDPS: 2-C-methyl-D-erythritol 2,4-cyclodiphosphate synthase | 2-phospho-4-(cytidine 5-diphospho)-2-C-methyl-D-erythritol => 2-C-methyl-D-erythritol 2,4-cyclodiphosphate + CMP | cytosol | 4.6.1.12 | 469616.3.peg.362 | -
MECDPDH2: 2C-methyl-D-erythritol 2,4 cyclodiphosphate dehydratase | 2-C-methyl-D-erythritol 2,4-cyclodiphosphate + NADH => 1-hydroxy-2-methyl-2-(E)-butenyl 4-diphosphate + H2O + NAD+ | cytosol | 1.17.7.1 | 469616.3.peg.466 | -
DMPPS: 1-hydroxy-2-methyl-2-(E)-butenyl 4-diphosphate reductase (dmpp) | 1-hydroxy-2-methyl-2-(E)-butenyl 4-diphosphate + H+ + NADH => Dimethylallyl diphosphate + H2O + NAD+ | cytosol | 1.17.1.2 | 469616.3.peg.586 | -
DMPPS2r: 4-hydroxy-3-methylbut-2-enyl diphosphate reductase (NADP), reversible | 1-hydroxy-2-methyl-2-(E)-butenyl 4-diphosphate + H+ + NADPH <=> Dimethylallyl diphosphate + H2O + NADP+ | cytosol | 1.17.1.2 | 469616.3.peg.586 | -
IPDPS: 1-hydroxy-2-methyl-2-(E)-butenyl 4-diphosphate reductase (ipdp) | 1-hydroxy-2-methyl-2-(E)-butenyl 4-diphosphate + H+ + NADH => H2O + Isopentenyl diphosphate + NAD+ | cytosol | 1.17.1.2 | 469616.3.peg.586 | -
GGTT: geranylgeranyltranstransferase | 2-trans,6-trans,10-trans-geranylgeranyl diphosphate(3-) + Isopentenyl diphosphate => all-trans-Pentaprenyl diphosphate + Diphosphate | cytosol | 2.5.1.81 | 469616.3.peg.2019 | -
PPTT: trans-pentaprenyltranstransferase | Isopentenyl diphosphate + all-trans-Pentaprenyl diphosphate => all-trans-Hexaprenyl diphosphate + Diphosphate | cytosol | 2.5.1.90 | 469616.3.peg.2019 | -
HEXTT: trans-hexaprenyltranstransferase | all-trans-Hexaprenyl diphosphate + Isopentenyl diphosphate => all-trans-Heptaprenyl diphosphate + Diphosphate | cytosol | 2.5.1.30 | 469616.3.peg.2019 | -
IPDPS2: isopentenyl-diphosphateNAD(P)+ oxidoreductase | 1-hydroxy-2-methyl-2-(E)-butenyl 4-diphosphate + H+ + NADPH => H2O + Isopentenyl diphosphate + NADP+ | cytosol | 1.17.1.2 | 469616.3.peg.586 | -

Genes: 469616.3.peg.2455, 469616.3.peg.586, 469616.3.peg.2414, 469616.3.530.peg, 469616.3.peg.2019, 469616.3.peg.466, 469616.3.peg.362, 469616.3.peg.1198, 469616.3.peg.2342